One subsystem of AGORA2 Rhizobium leguminosarum bv phaseoli CCGM1, a genome-scale metabolic model of Rhizobium leguminosarum bv phaseoli CCGM1, version 2.01: 8 reactions and 10 genes.

1. glucuronate isomerase (D-glucuronate), EC 5.3.1.12
   D-glucuronate <-> D-Fructuronate  (cytosol)
   Genes: RLPCCGM1_RS16975

2. Mannonate oxidoreductase, EC 1.1.1.57
   D-Mannonate + Nicotinamide adenine dinucleotide <-> D-Fructuronate + proton + Nicotinamide adenine dinucleotide - reduced  (cytosol)
   Genes: RLPCCGM1_RS16970

3. glucuronate isomerase (D-galacturonate), EC 5.3.1.12
   D-Galacturonate <-> D-Tagaturonate  (cytosol)
   Genes: RLPCCGM1_RS16975

4. D-mannonate hydrolyase, EC 4.2.1.8
   D-Mannonate -> 2-Dehydro-3-deoxy-D-gluconate + Water  (cytosol)
   Genes: RLPCCGM1_RS04990 or RLPCCGM1_RS27300

5. 2-dehydro-3-deoxygluconokinase, EC 2.7.1.178, 2.7.1.45
   2-Dehydro-3-deoxy-D-gluconate + ATP -> 2-Dehydro-3-deoxy-D-gluconate 6-phosphate + ADP + proton  (cytosol)
   Genes: RLPCCGM1_RS11210

6. ribitol dehydrogenase, EC 1.1.1.56
   Nicotinamide adenine dinucleotide + D-ribitol <-> proton + Nicotinamide adenine dinucleotide - reduced + D-ribulose  (cytosol)
   Genes: RLPCCGM1_RS32775 or RLPCCGM1_RS31600 or RLPCCGM1_RS32780

7. xylose isomerase, EC 5.3.1.5
   aldehydo-D-xylose <-> D-xylulose  (cytosol)
   Genes: RLPCCGM1_RS14015

8. D-Xylonate hydro-lyase, EC 4.2.1.82
   D-Xylonate -> 2-Dehydro-3-deoxy-D-xylonate + Water  (cytosol)
   Genes: RLPCCGM1_RS12460

Genes: RLPCCGM1_RS11210, RLPCCGM1_RS16975, RLPCCGM1_RS16970, RLPCCGM1_RS04990, RLPCCGM1_RS27300, RLPCCGM1_RS32775, RLPCCGM1_RS31600, RLPCCGM1_RS32780, RLPCCGM1_RS14015, RLPCCGM1_RS12460

Subsystem: Pentose and glucuronate interconversions